Organism: Gynuella sunshinyii YC6258. Proteins placed by automatic annotation (unreviewed entries).

Sub-pathway: indole and pyruvate from L-tryptophan
Step 1 of 1: tryptophanase (EC 4.1.99.1). Genes: tnaA (YC6258_01928, A0A0C5VI75)
  L-tryptophan + H2O = indole + pyruvate + NH4(+) [RHEA:19553]

Pathway: L-tryptophan degradation via pyruvate pathway (amino-acid degradation) in Gynuella sunshinyii YC6258.
